Organism: Oryza sativa Japonica Group
Source: MapMan bin assignment (MapMan store resource 541)

2-keto acid transporter (5):
- LOC4325917 (probable sodium/metabolite cotransporter BASS2, chloroplastic)
- LOC4329356 (probable sodium/metabolite cotransporter BASS3, chloroplastic)
- LOC9271666 (sodium/pyruvate cotransporter BASS2, chloroplastic)
- LOC4335634 (probable sodium/metabolite cotransporter BASS1, chloroplastic)
- LOC4347609 (probable sodium/metabolite cotransporter BASS5, chloroplastic)

Small transporter (1):
LOC4329548

MapMan bin: Solute transport > carrier-mediated transport > BART superfamily > BASS family
Identifier: 24.2.5.1
Parent bin: Solute transport > carrier-mediated transport > BART superfamily
Child terms with annotated genes: Solute transport > carrier-mediated transport > BART superfamily > BASS family > 2-keto acid transporter (BAT) (5); Solute transport > carrier-mediated transport > BART superfamily > BASS family > small solute transporter (BASS) (1)
